Gut microbiome atlas model msp_1014: Ascorbate and aldarate metabolism
Organism: unclassified Prevotella (metagenomic species pangenome msp_1014)
3 reactions.
The model file names no subsystems; reactions are grouped by the subsystem or pathway that their identifiers have in BiGG, VMH, KEGG or MetaCyc, so a group may be only a fragment of its pathway.

reaction | equation | compartment | EC | gene rule | PMID
rxn02122: D-Glucuronolactone:NAD+ oxidoreductase | 2 H2O + NAD + Glucurone → NADH + 3 H+ + D-Glucarate | cytosol | 1.2.1.3 | - | -
rxn07486 | L-Ascorbate + H+ + Protein N-pros-phosphohistidine → Protein histidine + L-Ascorbate 6-phosphate | cytosol | 2.7.1.69 | - | -
rxn07489 | H2O + L-Galactose 1-phosphate → Phosphate + H+ + L-Galactose | cytosol | 3.1.3.- | - | -